L-histidine biosynthesis in Asanoa hainanensis

Class: Amino-acid biosynthesis. Proteins placed by automatic annotation (unreviewed entries).

Sub-pathway: L-histidine from 5-phospho-alpha-D-ribose 1-diphosphate
Step 1 of 9: ATP phosphoribosyltransferase (EC 2.4.2.17). Genes: hisG (SAMN05421812_13436, A0A239PIP7)
  1-(5-phospho-beta-D-ribosyl)-ATP + diphosphate = 5-phospho-alpha-D-ribose 1-diphosphate + ATP [RHEA:18473]
Step 2 of 9: phosphoribosyl-ATP diphosphatase (EC 3.6.1.31). Genes: hisE (SAMN05421812_13437, A0A239PGY5)
  1-(5-phospho-beta-D-ribosyl)-ATP + H2O = 1-(5-phospho-beta-D-ribosyl)-5'-AMP + diphosphate + H(+) [RHEA:22828]
Step 3 of 9: phosphoribosyl-AMP cyclohydrolase (EC 3.5.4.19); phosphoribosyl-ATP diphosphatase (EC 3.6.1.31). Genes: hisI (SAMN05421812_108270, A0A239NFK2)
  1-(5-phospho-beta-D-ribosyl)-5'-AMP + H2O = 1-(5-phospho-beta-D-ribosyl)-5-[(5-phospho-beta-D-ribosylamino)methylideneamino]imidazole-4-carboxamide [RHEA:20049]
  1-(5-phospho-beta-D-ribosyl)-ATP + H2O = 1-(5-phospho-beta-D-ribosyl)-5'-AMP + diphosphate + H(+) [RHEA:22828]
Step 4 of 9: 1-(5-phosphoribosyl)-5-[(5-phosphoribosylamino)methylideneamino]imidazole-4-carboxamide isomerase (EC 5.3.1.16). Genes: hisA (SAMN05421812_108252, A0A239NH01)
  1-(5-phospho-beta-D-ribosyl)-5-[(5-phospho-beta-D-ribosylamino)methylideneamino]imidazole-4-carboxamide = 5-[(5-phospho-1-deoxy-D-ribulos-1-ylimino)methylamino]-1-(5-phospho-beta-D-ribosyl)imidazole-4-carboxamide [RHEA:15469]
Step 5 of 9: imidazole glycerol-phosphate synthase (EC 4.3.2.10). Genes: hisF (SAMN05421812_108253, A0A239NER6)
  5-[(5-phospho-1-deoxy-D-ribulos-1-ylimino)methylamino]-1-(5-phospho-beta-D-ribosyl)imidazole-4-carboxamide + L-glutamine = D-erythro-1-(imidazol-4-yl)glycerol 3-phosphate + 5-amino-1-(5-phospho-beta-D-ribosyl)imidazole-4-carboxamide + L-glutamate + H(+) [RHEA:24793]
Step 5 of 9: imidazole glycerol-phosphate synthase (EC 4.3.2.10); glutaminase (EC 3.5.1.2). Genes: hisH (SAMN05421812_108250, A0A239NFW6)
  5-[(5-phospho-1-deoxy-D-ribulos-1-ylimino)methylamino]-1-(5-phospho-beta-D-ribosyl)imidazole-4-carboxamide + L-glutamine = D-erythro-1-(imidazol-4-yl)glycerol 3-phosphate + 5-amino-1-(5-phospho-beta-D-ribosyl)imidazole-4-carboxamide + L-glutamate + H(+) [RHEA:24793]
  L-glutamine + H2O = L-glutamate + NH4(+) [RHEA:15889]
Step 6 of 9: imidazoleglycerol-phosphate dehydratase (EC 4.2.1.19). Genes: hisB (SAMN05421812_108248, A0A239NEM3)
  D-erythro-1-(imidazol-4-yl)glycerol 3-phosphate = 3-(imidazol-4-yl)-2-oxopropyl phosphate + H2O [RHEA:11040]
Step 7 of 9: histidinol-phosphate transaminase (EC 2.6.1.9). Genes: hisC (SAMN05421812_108247, A0A239NEF9)
  L-histidinol phosphate + 2-oxoglutarate = 3-(imidazol-4-yl)-2-oxopropyl phosphate + L-glutamate [RHEA:23744]
Step 8 of 9: histidinol-phosphatase (EC 3.1.3.15). Genes: SAMN05421812_103408 (A0A239K9B4)
  L-histidinol phosphate + H2O = L-histidinol + phosphate [RHEA:14465]
Step 9 of 9: histidinol dehydrogenase (EC 1.1.1.23). Genes: hisD (SAMN05421812_108246, A0A239NGV5)
  L-histidinol + 2 NAD(+) + H2O = L-histidine + 2 NADH + 3 H(+) [RHEA:20641]

Not placed at a step:
Other members. Genes: SAMN05421812_12281 (A0A239PEL8)
